# Protein biosynthesis > ribosome biogenesis > large ribosomal subunit (LSU) > LSU processome > pre-60S ribosomal subunit nuclear assembly > ARPF2-ARRS1 assembly complex > component *(ARPF2)

Organism: Solanum tuberosum
Source: MapMan bin assignment (Mercator4 v7, UniTato)

Genes assigned to this bin (1):
- Soltu.DM.10G024790

Identifier: 17.1.2.2.1.2.1
Parent bin: Protein biosynthesis > ribosome biogenesis > large ribosomal subunit (LSU) > LSU processome > pre-60S ribosomal subunit nuclear assembly > ARPF2-ARRS1 assembly complex
